Cellular respiration > oxidative phosphorylation > NADH dehydrogenase complex > non-core modules > component NduFS4
Asparagus officinalis, MapMan bin assignment (PLAZA 5.0)

Identifier: 2.4.1.4.3
Parent bin: Cellular respiration > oxidative phosphorylation > NADH dehydrogenase complex > non-core modules

Genes assigned to this bin (2):
- evm.TU.AsparagusV1_03.2475.V1.1
- evm.TU.AsparagusV1_08.1094.V1.1
